# DNA damage response > DNA damage sensing and signalling > DNA damage response effector (SOG1)

Organism: Beta vulgaris subsp. vulgaris
Source: MapMan bin assignment (MapMan store resource 534)

Genes assigned to this bin (2):
- bv1_001950_ekgh
- bv6_155570_rpmu

Identifier: 14.1.3
Parent bin: DNA damage response > DNA damage sensing and signalling
